Organism: Adlercreutzia caecimuris B7. Proteins placed by automatic annotation (unreviewed entries).

Other members. Genes: C811_01668 (R9L2Q6)

Pathway: tricarboxylic acid cycle (carbohydrate metabolism) in Adlercreutzia caecimuris B7.
